A KEGG organism pathway
Organism: Arcanobacterium hippocoleae (Prokaryotes > Bacteria > Actinomycetota > Arcanobacterium)
Projected from a reference pathway through KEGG orthologs, so not all of it need apply to this organism.
Only part of this genome's gene assignments is listed here.

Reactions:
- 2-Deoxy-5-keto-D-gluconic acid => 2-Deoxy-5-keto-D-gluconic acid 6-phosphate. 2-Deoxy-5-keto-D-gluconic acid + ATP <=> 2-Deoxy-5-keto-D-gluconic acid 6-phosphate + ADP (R05661, EC 2.7.1.92). Catalysed by 5-dehydro-2-deoxygluconokinase: iolC (RQN30_08680).
- Glycerone phosphate => D-Glyceraldehyde 3-phosphate. D-Glyceraldehyde 3-phosphate <=> Glycerone phosphate (R01015, EC 5.3.1.1). Catalysed by triosephosphate isomerase (TIM): tpiA (RQN30_00920).

Name of this pathway: Inositol phosphate metabolism - Arcanobacterium hippocoleae
KEGG pathway ahx00562
Class: Metabolism > Carbohydrate metabolism
